# Arginine and proline metabolism - Sphingobacterium psychroaquaticum
KEGG pathway spsc00330
Organism: Sphingobacterium psychroaquaticum (Prokaryotes > Bacteria > Bacteroidota > Sphingobacterium)
Derived from the reference map by orthology, which does not show that the pathway is active here.
Class: Metabolism > Amino acid metabolism

Proline metabolism (module M00972, complete in this genome):
1. L-Ornithine <=> L-Glutamate 5-semialdehyde. L-Ornithine + 2-Oxoglutarate <=> L-Glutamate 5-semialdehyde + L-Glutamate (R00667, EC 2.6.1.13). Catalysed by ornithine--oxo-acid transaminase: rocD (E2P86_11500).
2. L-Glutamate 5-semialdehyde <=> (S)-1-Pyrroline-5-carboxylate. L-Glutamate 5-semialdehyde <=> (S)-1-Pyrroline-5-carboxylate + H2O (R03314). Non-enzymatic.
3. (S)-1-Pyrroline-5-carboxylate <=> L-Proline. L-Proline + NAD+ <=> (S)-1-Pyrroline-5-carboxylate + NADH + H+ (R01248, EC 1.5.1.2). Catalysed by pyrroline-5-carboxylate reductase: proC (E2P86_02225). Alternatively: L-Proline + NADP+ <=> (S)-1-Pyrroline-5-carboxylate + NADPH + H+ (R01251, EC 1.5.1.2). Catalysed by pyrroline-5-carboxylate reductase: proC.
4. L-Proline => (S)-1-Pyrroline-5-carboxylate. L-Proline + Quinone <=> (S)-1-Pyrroline-5-carboxylate + Hydroquinone (R01253, EC 1.5.5.2). Catalysed by proline dehydrogenase: E2P86_08370.

Proline biosynthesis, glutamate => proline (module M00015, complete in this genome):
1. L-Glutamate => L-Glutamyl 5-phosphate. ATP + L-Glutamate <=> ADP + L-Glutamyl 5-phosphate (R00239, EC 2.7.2.11). Catalysed by glutamate 5-kinase: proB (E2P86_14840).
2. L-Glutamyl 5-phosphate => L-Glutamate 5-semialdehyde. L-Glutamate 5-semialdehyde + Orthophosphate + NADP+ <=> L-Glutamyl 5-phosphate + NADPH + H+ (R03313, EC 1.2.1.41). Catalysed by glutamate-5-semialdehyde dehydrogenase: E2P86_14835.
3. L-Glutamate 5-semialdehyde <=> (S)-1-Pyrroline-5-carboxylate. L-Glutamate 5-semialdehyde <=> (S)-1-Pyrroline-5-carboxylate + H2O (R03314). Non-enzymatic.
4. (S)-1-Pyrroline-5-carboxylate <=> L-Proline. Reaction R01251 (proC), as in step 3 of module M00972.

Polyamine biosynthesis, arginine => agmatine => putrescine => spermidine (module M00133, partly present):
1. L-Arginine => Agmatine. L-Arginine <=> Agmatine + CO2 (R00566, EC 4.1.1.19). Catalysed by arginine decarboxylase: E2P86_12010.
2. Agmatine => Putrescine. Agmatine + H2O <=> Putrescine + Urea (R01157, EC 3.5.3.11). Catalysed by agmatinase: E2P86_13550.
3. New starting compound: S-Adenosyl-L-methionine => S-Adenosylmethioninamine. Reaction R00178. No gene is listed for this step.
4. S-Adenosylmethioninamine + Putrescine => Spermidine. Reaction R01920. No gene is listed for this step.

Further reactions:
* N4-Acetylaminobutanal => 4-Acetamidobutanoate. N4-Acetylaminobutanal + NAD+ + H2O <=> 4-Acetamidobutanoate + NADH + H+ (R05050, EC 1.2.1.3). Catalysed by aldehyde dehydrogenase (NAD+): E2P86_05450.
* L-Glutamate 5-semialdehyde => L-Glutamate. L-Glutamate 5-semialdehyde + NADP+ + H2O <=> L-Glutamate + NADPH + H+ (R13148, EC 1.2.1.88). Catalysed by 1-pyrroline-5-carboxylate dehydrogenase: pruA (E2P86_08160).
* L-Arginine => L-Ornithine. L-Arginine + H2O <=> L-Ornithine + Urea (R00551, EC 3.5.3.1). Catalysed by arginase: E2P86_11505.
* 4-Aminobutyraldehyde => 4-Aminobutanoate. 4-Aminobutyraldehyde + NADP+ + H2O <=> 4-Aminobutanoate + NADPH + H+ (R01986, EC 1.2.1.3). Catalysed by aldehyde dehydrogenase (NAD+): E2P86_05450.
* 4-Aminobutyraldehyde => 4-Aminobutanoate. 4-Aminobutyraldehyde + NAD+ + H2O <=> 4-Aminobutanoate + NADH + H+ (R02549, EC 1.2.1.3). Catalysed by aldehyde dehydrogenase (NAD+): E2P86_05450.
* L-Glutamate 5-semialdehyde => L-Glutamate. L-Glutamate 5-semialdehyde + NAD+ + H2O <=> L-Glutamate + NADH + H+ (R00245, EC 1.2.1.88). Catalysed by 1-pyrroline-5-carboxylate dehydrogenase: pruA.
* (S)-1-Pyrroline-5-carboxylate => L-Glutamate. (S)-1-Pyrroline-5-carboxylate + NAD+ + 2 H2O <=> L-Glutamate + NADH + H+ (R00707, EC 1.2.1.88). Catalysed by 1-pyrroline-5-carboxylate dehydrogenase: pruA.
* L-1-Pyrroline-3-hydroxy-5-carboxylate => Hydroxyproline. Hydroxyproline + NAD+ <=> L-1-Pyrroline-3-hydroxy-5-carboxylate + NADH + H+ (R03291, EC 1.5.1.2). Catalysed by pyrroline-5-carboxylate reductase: proC.
* L-1-Pyrroline-3-hydroxy-5-carboxylate => Hydroxyproline. Hydroxyproline + NADP+ <=> L-1-Pyrroline-3-hydroxy-5-carboxylate + NADPH + H+ (R03293, EC 1.5.1.2). Catalysed by pyrroline-5-carboxylate reductase: proC.
* L-4-Hydroxyglutamate semialdehyde => L-erythro-4-Hydroxyglutamate. L-erythro-4-Hydroxyglutamate + NADH + H+ <=> L-4-Hydroxyglutamate semialdehyde + NAD+ + H2O (R05051, EC 1.2.1.88). Catalysed by 1-pyrroline-5-carboxylate dehydrogenase: pruA.
* L-erythro-4-Hydroxyglutamate => (4R)-4-Hydroxy-2-oxoglutarate. L-erythro-4-Hydroxyglutamate + 2-Oxoglutarate <=> (4R)-4-Hydroxy-2-oxoglutarate + L-Glutamate (R05052, EC 2.6.1.1). Catalysed by aspartate aminotransferase: E2P86_12660, E2P86_07560.
* L-1-Pyrroline-3-hydroxy-5-carboxylate => L-erythro-4-Hydroxyglutamate. L-1-Pyrroline-3-hydroxy-5-carboxylate + NAD+ + 2 H2O <=> L-erythro-4-Hydroxyglutamate + NADH + H+ (R04444, EC 1.2.1.88). Catalysed by 1-pyrroline-5-carboxylate dehydrogenase: pruA.
* L-1-Pyrroline-3-hydroxy-5-carboxylate => L-erythro-4-Hydroxyglutamate. L-1-Pyrroline-3-hydroxy-5-carboxylate + NADP+ + 2 H2O <=> L-erythro-4-Hydroxyglutamate + NADPH + H+ (R04445, EC 1.2.1.88). Catalysed by 1-pyrroline-5-carboxylate dehydrogenase: pruA.

Modules complete in this genome:
* Proline biosynthesis, glutamate => proline (M00015)
* Proline degradation, proline => glutamate (M00970)
* Proline metabolism (M00972)
